Organism: Rhizobium deserti. Proteins placed by automatic annotation (unreviewed entries).

Sub-pathway: 4-methyl-5-(2-phosphoethyl)-thiazole from 5-(2-hydroxyethyl)-4-methylthiazole
Step 1 of 1: hydroxyethylthiazole kinase (EC 2.7.1.50). Genes: thiM (E2F50_20345, A0A4R5U9J5)
  5-(2-hydroxyethyl)-4-methylthiazole + ATP = 4-methyl-5-(2-phosphooxyethyl)-thiazole + ADP + H(+) [RHEA:24212]

Sub-pathway: thiamine phosphate from 4-amino-2-methyl-5-diphosphomethylpyrimidine and 4-methyl-5-(2-phosphoethyl)-thiazole
Step 1 of 1: thiamine phosphate synthase (EC 2.5.1.3). Genes: thiE (E2F50_20350, A0A4R5U9J9)
  2-[(2R,5Z)-2-carboxy-4-methylthiazol-5(2H)-ylidene]ethyl phosphate + 4-amino-2-methyl-5-(diphosphooxymethyl)pyrimidine + 2 H(+) = thiamine phosphate + CO2 + diphosphate [RHEA:47844]
  4-methyl-5-(2-phosphooxyethyl)-thiazole + 4-amino-2-methyl-5-(diphosphooxymethyl)pyrimidine + H(+) = thiamine phosphate + diphosphate [RHEA:22328]
  2-(2-carboxy-4-methylthiazol-5-yl)ethyl phosphate + 4-amino-2-methyl-5-(diphosphooxymethyl)pyrimidine + 2 H(+) = thiamine phosphate + CO2 + diphosphate [RHEA:47848]

Not placed at a step:
Other members. Genes: thiD (E2F50_20355, A0A4R5U9T9)

Pathway: thiamine diphosphate biosynthesis (cofactor biosynthesis) in Rhizobium deserti.
